Protein translocation > nucleus > nuclear pore complex (NPC) > linker subcomplex
Solanum lycopersicum, MapMan bin assignment (MapMan store resource 539)

Identifier: 23.5.1.3
Parent bin: Protein translocation > nucleus > nuclear pore complex (NPC)
Child terms with annotated genes: Protein translocation > nucleus > nuclear pore complex (NPC) > linker subcomplex > scaffold nucleoporin (NUP93) (1); Protein translocation > nucleus > nuclear pore complex (NPC) > linker subcomplex > scaffold nucleoporin (NUP88) (4)

Protein translocation > nucleus > nuclear pore complex (NPC) > linker subcomplex > scaffold nucleoporin (NUP93) (1):
LOC101262406

Protein translocation > nucleus > nuclear pore complex (NPC) > linker subcomplex > scaffold nucleoporin (NUP88) (4):
Solyc11g008110, Solyc11g008120, Solyc11g020180, Solyc11g020190
